Cell cycle organisation > DNA replication > elongation > DNA polymerase alpha complex > catalytic component POLA1
Citrus clementina, MapMan bin assignment (PLAZA 5.0)

Identifier: 13.2.3.1.1
Parent bin: Cell cycle organisation > DNA replication > elongation > DNA polymerase alpha complex

Genes assigned to this bin (1):
- LOC18036843 (DNA polymerase alpha catalytic subunit)
